MapMan bin: Nucleotide metabolism > deoxynucleotides > salvage pathway > thymidine kinase (TK1)
Species: Beta vulgaris
Database: MapMan bin assignment (PLAZA 5.0)
Identifier: 6.3.2.1
Parent bin: Nucleotide metabolism > deoxynucleotides > salvage pathway

Genes assigned to this bin (2):
- EL10Ac8g20226
- EL10Ac9g22740
